A KEGG organism pathway
Organism: Paenibacillus kyungheensis (Prokaryotes > Bacteria > Bacilli > Paenibacillus)
Derived from the reference map by orthology, which does not show that the pathway is active here.
Only part of this genome's gene assignments is listed here.

[Genes]
- ligA (PQ456_19465): NAD-dependent DNA ligase LigA [K01972; EC 6.5.1.2]
- polA (PQ456_07355): DNA polymerase I [K02335; EC 2.7.7.7]
- PQ456_02335: ATP-dependent helicase [K03657; EC 5.6.2.4]
- helD (PQ456_08200): RNA polymerase recycling motor HelD [K03657; EC 5.6.2.4]
- PQ456_16935: 3'-5' exonuclease [K03657; EC 5.6.2.4]
- pcrA (PQ456_19470): DNA helicase PcrA [K03657; EC 5.6.2.4]
- uvrA (PQ456_19605): excinuclease ABC subunit A [K03701]
- uvrB (PQ456_19610): excinuclease ABC subunit B [K03702]
- uvrC (PQ456_17840): excinuclease ABC subunit C [K03703]
- mfd (PQ456_00175): transcription-repair coupling factor [K03723; EC 5.6.2.4]
- PQ456_20880: helicase C-terminal domain-containing protein [K10844; EC 5.6.2.3]

Name of this pathway: Nucleotide excision repair - Paenibacillus kyungheensis
KEGG pathway pka03420
Class: Genetic Information Processing > Replication and repair
